A KEGG organism pathway
Organism: Streptomyces tubbatahanensis (Prokaryotes > Bacteria > Actinomycetota > Streptomyces)
Projected from a reference pathway through KEGG orthologs, so not all of it need apply to this organism.

Reaction sequence 1:
1) 5-Phospho-alpha-D-ribose 1-diphosphate <=> 1-(5-Phospho-D-ribosyl)-ATP. 1-(5-Phospho-D-ribosyl)-ATP + Diphosphate <=> ATP + 5-Phospho-alpha-D-ribose 1-diphosphate (R01071, EC 2.4.2.17). Catalysed by ATP phosphoribosyltransferase: hisG (MMF93_04880).
2) 1-(5-Phospho-D-ribosyl)-ATP => Phosphoribosyl-AMP. 1-(5-Phospho-D-ribosyl)-ATP + H2O <=> Phosphoribosyl-AMP + Diphosphate (R04035, EC 3.6.1.31). Catalysed by phosphoribosyl-ATP pyrophosphohydrolase: MMF93_04885.
3) Phosphoribosyl-AMP => 5-(5-Phospho-D-ribosylaminoformimino)-1-(5-phosphoribosyl)-imidazole-4-carboxamide. Phosphoribosyl-AMP + H2O <=> 5-(5-Phospho-D-ribosylaminoformimino)-1-(5-phosphoribosyl)-imidazole-4-carboxamide (R04037, EC 3.5.4.19). Catalysed by phosphoribosyl-AMP cyclohydrolase: hisI (MMF93_08290).
4) 5-(5-Phospho-D-ribosylaminoformimino)-1-(5-phosphoribosyl)-imidazole-4-carboxamide <=> N-(5'-Phospho-D-1'-ribulosylformimino)-5-amino-1-(5''-phospho-D-ribosyl)-4-imidazolecarboxamide (R04640, EC 5.3.1.16). Catalysed by phosphoribosyl isomerase A: priA (MMF93_08355).
5) N-(5'-Phospho-D-1'-ribulosylformimino)-5-amino-1-(5''-phospho-D-ribosyl)-4-imidazolecarboxamide => D-erythro-1-(Imidazol-4-yl)glycerol 3-phosphate. N-(5'-Phospho-D-1'-ribulosylformimino)-5-amino-1-(5''-phospho-D-ribosyl)-4-imidazolecarboxamide + L-Glutamine <=> D-erythro-1-(Imidazol-4-yl)glycerol 3-phosphate + 1-(5'-Phosphoribosyl)-5-amino-4-imidazolecarboxamide + L-Glutamate (R04558, EC 4.3.2.10). Catalysed by imidazole glycerol-phosphate synthase subunit HisF: hisF (MMF93_08345); imidazole glycerol-phosphate synthase subunit HisH: hisH (MMF93_08360).
6) D-erythro-1-(Imidazol-4-yl)glycerol 3-phosphate => 3-(Imidazol-4-yl)-2-oxopropyl phosphate. D-erythro-1-(Imidazol-4-yl)glycerol 3-phosphate <=> 3-(Imidazol-4-yl)-2-oxopropyl phosphate + H2O (R03457, EC 4.2.1.19). Catalysed by imidazoleglycerol-phosphate dehydratase: hisB (MMF93_08370).
7) 3-(Imidazol-4-yl)-2-oxopropyl phosphate <=> L-Histidinol phosphate. L-Histidinol phosphate + 2-Oxoglutarate <=> 3-(Imidazol-4-yl)-2-oxopropyl phosphate + L-Glutamate (R03243, EC 2.6.1.9). Catalysed by histidinol-phosphate aminotransferase: MMF93_23560, cobC (MMF93_07275), MMF93_08375, hisC (MMF93_16360).
8) L-Histidinol phosphate => L-Histidinol. L-Histidinol phosphate + H2O <=> L-Histidinol + Orthophosphate (R03013, EC 3.1.3.15). Catalysed by histidinol-phosphatase: hisN (MMF93_22085).
9) L-Histidinol => L-Histidinal. L-Histidinol + NAD+ <=> L-Histidinal + NADH + H+ (R03012, EC 1.1.1.23). Catalysed by histidinol dehydrogenase: hisD (MMF93_08380).
10) L-Histidinal => L-Histidine. L-Histidinal + H2O + NAD+ <=> L-Histidine + NADH + H+ (R01163, EC 1.1.1.23). Catalysed by histidinol dehydrogenase: hisD.

Reaction sequence 2 (genes listed for only part of it):
1) L-Histidine => Urocanate. L-Histidine <=> Urocanate + Ammonia (R01168, EC 4.3.1.3). Catalysed by histidine ammonia-lyase: MMF93_01030, hutH (MMF93_20985).
2) Urocanate => 4-Imidazolone-5-propanoate. 4-Imidazolone-5-propanoate <=> Urocanate + H2O (R02914, EC 4.2.1.49). Catalysed by urocanate hydratase: MMF93_13490.
3) 4-Imidazolone-5-propanoate => N-Formimino-L-glutamate. 4-Imidazolone-5-propanoate + H2O <=> N-Formimino-L-glutamate (R02288, EC 3.5.2.7). Catalysed by imidazolonepropionase: hutI (MMF93_13475).
4) N-Formimino-L-glutamate => N-Formyl-L-glutamate. Reaction R02286. No gene is listed for this step.
5) N-Formyl-L-glutamate => L-Glutamate. Reaction R00525. No gene is listed for this step.

Reaction sequence 3 (genes listed for only part of it):
1) L-Glutamate + L-Cysteine => gamma-L-Glutamyl-L-cysteine. ATP + L-Glutamate + L-Cysteine <=> ADP + Orthophosphate + gamma-L-Glutamyl-L-cysteine (R00894, EC 6.3.2.2). Catalysed by glutamate---cysteine ligase: MMF93_29955, egtA (MMF93_31020).
2) New starting compound: L-Histidine => Hercynine. L-Histidine + 3 S-Adenosyl-L-methionine + H+ <=> Hercynine + 3 S-Adenosyl-L-homocysteine (R01169, EC 2.1.1.44). Catalysed by L-histidine Nalpha-methyltransferase: egtD (MMF93_31005).
3) gamma-L-Glutamyl-L-cysteine + Hercynine => gamma-L-Glutamyl-S-(hercyn-2-yl)-L-cysteine S-oxide. Hercynine + gamma-L-Glutamyl-L-cysteine + Oxygen <=> gamma-L-Glutamyl-S-(hercyn-2-yl)-L-cysteine S-oxide + H2O (R11013, EC 1.14.99.50). Catalysed by gamma-glutamyl hercynylcysteine S-oxide synthase: egtB (MMF93_31015).
4) gamma-L-Glutamyl-S-(hercyn-2-yl)-L-cysteine S-oxide => S-(Hercyn-2-yl)-L-cysteine S-oxide. gamma-L-Glutamyl-S-(hercyn-2-yl)-L-cysteine S-oxide + H2O <=> S-(Hercyn-2-yl)-L-cysteine S-oxide + L-Glutamate (R11021, EC 3.5.1.118). Catalysed by gamma-glutamyl hercynylcysteine S-oxide hydrolase: egtC (MMF93_31010).
5) S-(Hercyn-2-yl)-L-cysteine S-oxide => Ergothioneine. Reaction R11023. No gene is listed for this step.

Further reactions:
  Imidazole-4-acetaldehyde => Imidazole-4-acetate. Imidazole-4-acetaldehyde + NAD+ + H2O <=> Imidazole-4-acetate + NADH + H+ (R04065, EC 1.2.1.3). Catalysed by aldehyde dehydrogenase (NAD+): MMF93_06640, MMF93_10115, MMF93_18480, MMF93_20855.
  N-Methylhistamine => Methylimidazole acetaldehyde. N-Methylhistamine + H2O + Oxygen <=> Methylimidazole acetaldehyde + Ammonia + Hydrogen peroxide (R04674, EC 1.4.3.4). Catalysed by monoamine oxidase: MMF93_03645.

Name of this pathway: Histidine metabolism - Streptomyces tubbatahanensis
KEGG pathway stub00340
Class: Metabolism > Amino acid metabolism

Modules complete in this genome:
  Histidine biosynthesis, PRPP => histidine (M00026)
